Primary immunodeficiency - Bos javanicus (banteng)
KEGG pathway bjv05340
Organism: Bos javanicus (banteng) (Eukaryotes > Animals > Mammals > Artiodactyla)
Projected from a reference pathway through KEGG orthologs, so not all of it need apply to this organism.
Only part of this genome's gene assignments is listed here.
Class: Human Diseases > Immune disease

## Genes
  CD40 (133259829): tumor necrosis factor receptor superfamily member 5 [K03160]
  UNG (133228982): uracil-DNA glycosylase [K03648; EC 3.2.2.27]
  IL7R (133233682): interleukin 7 receptor [K05072]
  TNFRSF13B (133232194): tumor necrosis factor receptor superfamily member 13B [K05150]
  TAP1 (133236068): ATP-binding cassette, subfamily B (MDR/TAP), member 2 [K05653; EC 7.4.2.14]
  TAP2 (133236069): ATP-binding cassette, subfamily B (MDR/TAP), member 3 [K05654; EC 7.4.2.14]
  133261815: T-cell surface glycoprotein CD3 delta chain [K06450]
  CD4 (133248231): T-cell surface glycoprotein CD4 [K06454]
  CD8A (133257121): T-cell surface glycoprotein CD8 alpha chain [K06458]
  CD19 (133238436): B-lymphocyte antigen CD19 [K06465]
  PTPRC (133228204): receptor-type tyrosine-protein phosphatase C [K06478; EC 3.1.3.48]
  ICOS (133227592): inducible T-cell co-stimulator [K06713]
  IKBKG (133242832): inhibitor of nuclear factor kappa-B kinase subunit gamma [K07210]
  BTK (133242949): Bruton agammaglobulinemia tyrosine kinase [K07370; EC 2.7.10.2]
  CIITA (133238237): MHC class II transactivator [K08060; EC 2.7.11.1]
  RFX5 (133241453): regulatory factor X 5 [K08061]
  RFXANK (133250346): regulatory factor X-associated ankyrin-containing protein [K08062]
  RFXAP (133258309): regulatory factor X-associated protein [K08063]
  AIRE (133251072): autoimmune regulator [K10603]
  RAG1 (133226977): V(D)J recombination-activating protein 1 [K10628; EC 2.3.2.27]
  AICDA (133248169): activation-induced cytidine deaminase [K10989; EC 3.5.4.38]
  JAK3 (133250407): Janus kinase 3 [K11218; EC 2.7.10.2]
  133228823: calcium release-activated calcium channel protein 1 [K16056]
